EMBL GEMs Rhodococcus rhodnii NBRC 100604: Glycolysis / Gluconeogenesis
Organism: Rhodococcus rhodnii NBRC 100604
20 reactions and 31 genes.
The model file names no subsystems; reactions are grouped by the subsystem or pathway that their identifiers have in BiGG, VMH, KEGG or MetaCyc, so a group may be only a fragment of its pathway.

1. Alcohol dehydrogenase (ethanol, NADP) (ALCD2y), EC 1.1.1.1, 1.1.1.184, 1.1.1.2
   Ethanol + Nicotinamide adenine dinucleotide phosphate <-> Acetaldehyde + H+ + Nicotinamide adenine dinucleotide phosphate - reduced  (cytosol)
   Genes: WP_010836240.1

2. Enolase (ENO), EC 4.2.1.11
   D-Glycerate 2-phosphate <-> H2O + Phosphoenolpyruvate  (cytosol)
   Genes: WP_010839710.1 or WP_040773137.1

3. Pyruvate kinase (PYK), EC 2.7.1.40
   ADP + H+ + Phosphoenolpyruvate -> ATP + Pyruvate  (cytosol)
   Genes: WP_010836179.1 or WP_010839928.1

4. L-lactate dehydrogenase (LDH_L), EC 1.1.1.27
   L-Lactate + Nicotinamide adenine dinucleotide <-> H+ + Nicotinamide adenine dinucleotide - reduced + Pyruvate  (cytosol)
   Genes: WP_010836477.1 or WP_010837252.1

5. Pyruvate dehydrogenase (PDH), EC 2.3.1.12
   Coenzyme A + Nicotinamide adenine dinucleotide + Pyruvate -> Acetyl-CoA + CO2 + Nicotinamide adenine dinucleotide - reduced  (cytosol)
   Genes: WP_010836683.1 and WP_040772136.1 and WP_040773652.1

6. Fructose-bisphosphate aldolase (FBA), EC 4.1.2.13
   D-Fructose 1,6-bisphosphate <-> Dihydroxyacetone phosphate + Glyceraldehyde 3-phosphate  (cytosol)
   Genes: WP_010837569.1 or WP_010839132.1

7. Triose-phosphate isomerase (TPI), EC 5.3.1.1
   Dihydroxyacetone phosphate <-> Glyceraldehyde 3-phosphate  (cytosol)
   Genes: WP_010838913.1

8. Glyceraldehyde-3-phosphate dehydrogenase (GAPD), EC 1.2.1.59
   Glyceraldehyde 3-phosphate + Nicotinamide adenine dinucleotide + Phosphate <-> 3-Phospho-D-glyceroyl phosphate + H+ + Nicotinamide adenine dinucleotide - reduced  (cytosol)
   Genes: WP_040773999.1

9. Phosphoglycerate kinase (PGK), EC 2.7.2.3
   3-Phospho-D-glycerate + ATP <-> 3-Phospho-D-glyceroyl phosphate + ADP  (cytosol)
   Genes: WP_040773974.1

10. Fructose-bisphosphatase (FBP), EC 3.1.3.11
   D-Fructose 1,6-bisphosphate + H2O -> D-Fructose 6-phosphate + Phosphate  (cytosol)
   Genes: WP_010839141.1

11. Glucose-6-phosphate isomerase (PGI), EC 5.3.1.9
   D-Glucose 6-phosphate <-> D-Fructose 6-phosphate  (cytosol)
   Genes: WP_081634194.1

12. Glycine-cleavage complex (GCCc), EC 1.8.1.4
   Nicotinamide adenine dinucleotide + Dihydrolipolprotein -> H+ + Nicotinamide adenine dinucleotide - reduced + Lipoylprotein  (cytosol)
   Genes: WP_010838960.1 and WP_010839261.1

13. Hexokinase (D-glucose:ATP) (HEX1), EC 2.7.1.2
   ATP + D-Glucose -> ADP + D-Glucose 6-phosphate + H+  (cytosol)
   Genes: WP_010836562.1 or WP_081634165.1

14. PEPCK re (PEPCK_re), EC 4.1.1.32
   GTP + Oxaloacetate -> CO2 + GDP + Phosphoenolpyruvate  (cytosol)
   Genes: WP_010838394.1

15. Phosphoglycerate mutase (PGM), EC 5.4.2.12
   D-Glycerate 2-phosphate <-> 3-Phospho-D-glycerate  (cytosol)
   Genes: WP_010836498.1 or WP_010838457.1 or WP_010839654.1 or WP_051111099.1 or WP_081634112.1

16. 1,4-alpha-glucan branching enzyme (glycogen -> bglycogen) (GLBRAN2), EC 2.4.1.18
   Glycogen -> Branching glycogen  (cytosol)
   Genes: WP_010836404.1

17. Glycogen debranching enzyme (bglycogen -> glycogen) (GLDBRAN2), EC 2.4.1.18
   Branching glycogen -> Glycogen  (cytosol)
   Genes: WP_010836216.1

18. Glycogen phosphorylase (GLCP)
   Glycogen + Phosphate -> D-Glucose 1-phosphate  (cytosol)
   Genes: WP_010836404.1 or WP_010836407.1

19. Glucose-1-phosphate adenylyltransferase (GLGC), EC 2.7.7.27
   ATP + D-Glucose 1-phosphate + H+ -> ADPglucose + Diphosphate  (cytosol)
   Genes: WP_040773522.1

20. Glycogen synthase (ADPGlc) (GLCS1), EC 2.4.1.21
   ADPglucose -> ADP + Glycogen + H+  (cytosol)